Organism: Lobosporangium transversale. Proteins placed by automatic annotation (unreviewed entries).

Member: 2-(3-amino-3-carboxypropyl)histidine synthase (EC 2.5.1.108). Genes: BCR41DRAFT_380754 (A0A1Y2GR69)
  L-histidyl-[translation elongation factor 2] + S-adenosyl-L-methionine = 2-[(3S)-amino-3-carboxypropyl]-L-histidyl-[translation elongation factor 2] + S-methyl-5'-thioadenosine + H(+) [RHEA:36783]
Member: diphthine methyl ester synthase (EC 2.1.1.314). Genes: BCR41DRAFT_285385 (A0A1Y2H0F7)
  2-[(3S)-amino-3-carboxypropyl]-L-histidyl-[translation elongation factor 2] + 4 S-adenosyl-L-methionine = diphthine methyl ester-[translation elongation factor 2] + 4 S-adenosyl-L-homocysteine + 3 H(+) [RHEA:42652]
Member. Genes: BCR41DRAFT_328711 (A0A1Y2G8A9)
  [3Fe-4S](1+)-[protein] + Fe(2+)-[Dph3] = [3Fe-4S](0)-[protein] + Fe(3+)-[Dph3] [RHEA:71235]
  2 [3Fe-4S](0)-[protein] + 2 Fe(2+)-[Dph3] + NADH = 2 [4Fe-4S](1+)-[protein] + 2 [Dph3] + NAD(+) + H(+) [RHEA:71239]
Other members. Genes: BCR41DRAFT_364040 (A0A1Y2GAZ7)

Pathway: peptidyl-diphthamide biosynthesis (protein modification) in Lobosporangium transversale.
